Organism: Canis lupus familiaris

Ligands in cell-cell communication lists:
1. NMS: listed by ConnectomeDB2025; inferred from the human pair; PMID 15635449
2. NMU (Neuromedin-U-25): listed by ConnectomeDB2025; inferred from the human pair; PMID 10894543, 10899166, 15292653, 15331768

Receptor: NMUR2